Methane metabolism in Shewanella carassii
Subsystem of 1987584.7 (emmamglass/ProbioticsAndWomensHealth), a genome-scale metabolic model of Shewanella carassii. It holds 12 reactions and 16 genes.
The model file names no subsystems; reactions are grouped by the subsystem or pathway that their identifiers have in BiGG, VMH, KEGG or MetaCyc, so a group may be only a fragment of its pathway.
Gene identifiers with a prefix, such as salg:BS332_11990, appear to be sequence matches in KEGG and can belong to other species.

1. Fructose-Bisphosphate Aldolase, Putative (rxn31335_c), EC 4.1.2.13
   Glyceraldehyde3-phosphate + Glycerone-phosphate ⇌ D-fructose-1,6-bisphosphate  (cytosol)
   Genes: salg:BS332_11990

2. Fructose-1,6-Bisphosphatase, Putative / D-Fructose-1,6-Bisphosphate 1-Phosphohydrolase, Putative / Fbpase, Putative (rxn31218_c), EC 3.1.3.11
   H2O + D-fructose-1,6-bisphosphate ⇌ Phosphate + D-fructose-6-phosphate  (cytosol)
   Genes: salg:BS332_03050

3. Methylamine:L-glutamate N-methyltransferase (rxn01160_c), EC 2.1.1.21
   Methanamine + L-Glutamate ⇌ N-Methyl-L-glutamate + NH3  (cytosol)
   Genes: gah:GAH_01669

4. 5,10-methylenetetrahydromethanopterin:glycine hydroxymethyltransferase (rxn15964_c), EC 2.1.2.-, 2.1.2.1
   H4MPT + L-Serine ⇌ 5,10-Methylenetetrahydromethanopterin + H2O + Glycine  (cytosol)
   Genes: salg:BS332_13835

5. Hydrogen:Coenzyme F420 Oxidoreductase (rxn06299_c), EC 1.12.98.1
   Coenzyme F420 + H+ + H2 ⇌ Reduced coenzyme F420  (cytosol)
   Genes: dat:HRM2_11700

6. carbon-monoxide,water:ferredoxin oxidoreductase (rxn33380_c), EC 1.2.7.4
   CO2 + 3 H+ + Reducedferredoxin ⇌ CO + H2O + Oxidizedferredoxin  (cytosol)
   Genes: gbm:Gbem_0071 or pth:PTH_0609 or mmd:GYY_08350

7. L-glutamate:coenzyme gamma-F420-2 (ADP-forming) (rxn16238_c), EC 6.3.2.32
   ATP + L-Glutamate + Coenzyme F420 → 5-O-({[(2S)-1-{[(1S)-1-carboxylato-4-{[(1S)-1-carboxylato-4-{[(1S)-1,3-dicarboxylatopropyl]amino}-4-oxobutyl]amino}-4-oxobutyl]amino}-1-oxopropan-2-yl]oxy}phosphinato)-1-deoxy-1-(8-hydroxy-2,4-dioxo-2H-pyrimido[4,5-b]quinolin-3-id-10(4H)-yl)-D-ribitol + ADP + Phosphate + H+  (cytosol)
   Genes: salg:BS332_16795 or mls:MSLAZ_0946 or mma:MM_2347

8. rxn07849 (rxn07849_c), EC 1.2.99.5
   Formylmethanofuran + H2O ⇌ Methanofuran + Formate  (cytosol)
   Genes: afu:AF_0433

9. Formate dehydrogenase (NADP+) (rxn33750_c), EC 1.17.1.10, 1.2.1.43
   NADP + Formate → NADPH + CO2  (cytosol)
   Genes: daf:Desaf_1699

10. S-FORMYLGLUTATHIONE-HYDROLASE-RXN (rxn38706_c), EC 3.1.2.12
   S-Formylglutathione + H2O ⇌ GSH + Formate + H+  (cytosol)
   Genes: salg:BS332_19570

11. RXN-2962 (rxn38970_c), EC 1.-.-.-, 1.1.1.284
   S-(Hydroxymethyl)glutathione + NAD ⇌ NADH + H+ + S-Formylglutathione  (cytosol)
   Genes: salg:BS332_19575

12. (2S)-Lactyl-2-Diphospho-5'-Guanosine:7,8-Didemethyl-8-Hydroxy-5-Deazariboflavin Lactylphosphotransferase (rxn16235_c), EC 2.7.8.28
   7,8-didemethyl-8-hydroxy-5-deazariboflavin + lactyl-(2)-diphospho-(5')-guanosine → 10-[(2S,3S,4R)-5-{[(1S)-1-carboxylatoethyl phosphonato]oxy}-2,3,4-trihydroxypentyl]-8-hydroxy- 2,4-dioxo-2H,3H,4H,10H-pyrimido[4,5-b]quinolin-3-ide + H+ + GMP  (cytosol)
   Genes: cman:A9D14_14815

Genes: salg:BS332_11990, daf:Desaf_1699, salg:BS332_03050, gah:GAH_01669, salg:BS332_13835, dat:HRM2_11700, gbm:Gbem_0071, pth:PTH_0609, mmd:GYY_08350, salg:BS332_16795, mls:MSLAZ_0946, mma:MM_2347, afu:AF_0433, salg:BS332_19570, salg:BS332_19575, cman:A9D14_14815